# Photosynthesis > photophosphorylation > chlororespiration

Organism: Brassica oleracea
Source: MapMan bin assignment (PLAZA 5.0)

Photosynthesis > photophosphorylation > chlororespiration > NADH dehydrogenase-like (NDH) complex (112):
BolC1t00076H, BolC1t01491H, BolC1t01839H, BolC1t04771H, BolC1t05957H, BolC2t06917H, BolC2t07084H, BolC2t08861H, BolC2t10457H, BolC2t10586H, BolC2t10596H, BolC2t10597H, BolC2t10612H, BolC2t10613H, BolC2t11054H, BolC3t13184H, BolC3t13659H, BolC3t13892H, BolC3t14000H, BolC3t14249H, BolC3t15516H, BolC3t16907H, BolC3t20136H, BolC3t21587H, BolC4t22428H,
BolC4t22960H, BolC4t24025H, BolC4t26571H, BolC4t27245H, BolC4t28783H, BolC5t29943H, BolC5t29950H, BolC5t30150H, BolC5t30410H, BolC5t33777H, BolC5t35149H, BolC6t35739H, BolC6t36111H, BolC6t36203H, BolC6t36807H, BolC6t39542H, BolC6t39926H, BolC7t41517H, BolC7t41667H, BolC7t41702H, BolC7t41722H, BolC7t41723H, BolC7t42431H, BolC7t43856H, BolC7t45622H,
BolC7t45814H, BolC8t51861H, BolC8t52150H, BolC9t55818H, BolC9t56583H, BolC9t56913H, BolC9t56922H, BolC9t56923H, BolC9t57657H, BolC9t58346H, BolSC29t60504H, BolSC29t60507H, BolSC29t60508H, BolSC29t60510H, BolSC29t60547H, BolSC29t60548H, BolSC29t60582H, BolSC29t60622H, BolSC35t60689H, BolSC35t60690H, BolSC35t60691H, BolSC35t60704H, BolSC35t60705H, BolSC35t60706H, BolSC35t60707H,
BolSC35t60708H, BolSC37t60789H, BolSC37t60791H, BolSC37t60793H, BolSC37t60794H, BolSC37t60797H, BolSC44t60818H, BolSC44t60822H, BolSC44t60824H, BolSC44t60825H, BolSC45t60863H, BolSC45t60865H, BolSC45t60907H, BolSC45t60908H, BolSC45t60909H, BolSC45t60914H, BolSC45t60922H, BolSC45t60947H, BolSC45t60948H, BolSC46t60956H, BolSC46t60957H, BolSC46t60958H, BolSC46t60960H, BolSC46t60963H, BolSC46t60995H,
BolSC46t61040H, BolSC46t61041H, BolSC47t61062H, BolSC47t61063H, BolSC47t61064H, BolSC47t61065H, BolSC47t61102H, BolSC47t61103H, BolSC49t61144H, BolSC49t61145H, BolSC49t61156H, BolSC56t61236H

Photosynthesis > photophosphorylation > chlororespiration > non-heme diiron quinol oxidase (PTOX) (1):
BolC1t01601H

Identifier: 1.1.8
Parent bin: Photosynthesis > photophosphorylation
Child terms with annotated genes: Photosynthesis > photophosphorylation > chlororespiration > NADH dehydrogenase-like (NDH) complex (112); Photosynthesis > photophosphorylation > chlororespiration > non-heme diiron quinol oxidase (PTOX) (1)
